Purine metabolism - Corynebacterium hadale
KEGG pathway chad00230
Organism: Corynebacterium hadale (Prokaryotes > Bacteria > Actinomycetota > Corynebacterium)
Genes are placed on KEGG's reference pathway by orthology. The organism may not use every step.
Class: Metabolism > Nucleotide metabolism

De novo purine biosynthesis, PRPP + glutamine => IMP (module M00048, complete in this genome):
(1) 5-Phospho-alpha-D-ribose 1-diphosphate + L-Glutamine => 5-Phosphoribosylamine. 5-Phosphoribosylamine + Diphosphate + L-Glutamate <=> L-Glutamine + 5-Phospho-alpha-D-ribose 1-diphosphate + H2O (R01072, EC 2.4.2.14). Catalysed by amidophosphoribosyltransferase: purF (CHAD_10280).
(2) 5-Phosphoribosylamine => 5'-Phosphoribosylglycinamide. ATP + 5-Phosphoribosylamine + Glycine <=> ADP + Orthophosphate + 5'-Phosphoribosylglycinamide (R04144, EC 6.3.4.13). Catalysed by phosphoribosylamine---glycine ligase: purD (CHAD_10360).
(3) 5'-Phosphoribosylglycinamide => 5'-Phosphoribosyl-N-formylglycinamide. 10-Formyltetrahydrofolate + 5'-Phosphoribosylglycinamide <=> Tetrahydrofolate + 5'-Phosphoribosyl-N-formylglycinamide (R04325, EC 2.1.2.2). Catalysed by phosphoribosylglycinamide formyltransferase 1: purN (CHAD_03705). Alternatively: Formate + ATP + 5'-Phosphoribosylglycinamide <=> ADP + Orthophosphate + 5'-Phosphoribosyl-N-formylglycinamide (R06974, EC 6.3.1.21). Catalysed by phosphoribosylglycinamide formyltransferase 2: purT (CHAD_10820).
(4) 5'-Phosphoribosyl-N-formylglycinamide => 2-(Formamido)-N1-(5'-phosphoribosyl)acetamidine. ATP + 5'-Phosphoribosyl-N-formylglycinamide + L-Glutamine + H2O <=> ADP + Orthophosphate + 2-(Formamido)-N1-(5'-phosphoribosyl)acetamidine + L-Glutamate (R04463, EC 6.3.5.3). Catalysed by phosphoribosylformylglycinamidine synthase subunit PurS: CHAD_10325; phosphoribosylformylglycinamidine synthase subunit PurQ / glutaminase: purQ (CHAD_10320); phosphoribosylformylglycinamidine synthase subunit PurL: purL (CHAD_10315).
(5) 2-(Formamido)-N1-(5'-phosphoribosyl)acetamidine => Aminoimidazole ribotide. ATP + 2-(Formamido)-N1-(5'-phosphoribosyl)acetamidine <=> ADP + Orthophosphate + Aminoimidazole ribotide (R04208, EC 6.3.3.1). Catalysed by phosphoribosylformylglycinamidine cyclo-ligase: purM (CHAD_10275).
(6) Aminoimidazole ribotide => 5-Carboxyamino-1-(5-phospho-D-ribosyl)imidazole. ATP + Aminoimidazole ribotide + HCO3- <=> ADP + Orthophosphate + 5-Carboxyamino-1-(5-phospho-D-ribosyl)imidazole (R07404, EC 6.3.4.18). Catalysed by 5-(carboxyamino)imidazole ribonucleotide synthase: purK (CHAD_02820).
(7) 5-Carboxyamino-1-(5-phospho-D-ribosyl)imidazole <=> 1-(5-Phospho-D-ribosyl)-5-amino-4-imidazolecarboxylate (R07405, EC 5.4.99.18). Catalysed by 5-(carboxyamino)imidazole ribonucleotide mutase: purE (CHAD_02825).
(8) 1-(5-Phospho-D-ribosyl)-5-amino-4-imidazolecarboxylate <=> 1-(5'-Phosphoribosyl)-5-amino-4-(N-succinocarboxamide)-imidazole. ATP + 1-(5-Phospho-D-ribosyl)-5-amino-4-imidazolecarboxylate + L-Aspartate <=> ADP + Orthophosphate + 1-(5'-Phosphoribosyl)-5-amino-4-(N-succinocarboxamide)-imidazole (R04591, EC 6.3.2.6). Catalysed by phosphoribosylaminoimidazole-succinocarboxamide synthase: purC (CHAD_10345).
(9) 1-(5'-Phosphoribosyl)-5-amino-4-(N-succinocarboxamide)-imidazole <=> 1-(5'-Phosphoribosyl)-5-amino-4-imidazolecarboxamide. 1-(5'-Phosphoribosyl)-5-amino-4-(N-succinocarboxamide)-imidazole <=> Fumarate + 1-(5'-Phosphoribosyl)-5-amino-4-imidazolecarboxamide (R04559, EC 4.3.2.2). Catalysed by adenylosuccinate lyase: purB (CHAD_10355).
(10) 1-(5'-Phosphoribosyl)-5-amino-4-imidazolecarboxamide => 1-(5'-Phosphoribosyl)-5-formamido-4-imidazolecarboxamide. 10-Formyltetrahydrofolate + 1-(5'-Phosphoribosyl)-5-amino-4-imidazolecarboxamide <=> Tetrahydrofolate + 1-(5'-Phosphoribosyl)-5-formamido-4-imidazolecarboxamide (R04560, EC 2.1.2.3). Catalysed by phosphoribosylaminoimidazolecarboxamide formyltransferase / IMP cyclohydrolase: purH (CHAD_03710).
(11) 1-(5'-Phosphoribosyl)-5-formamido-4-imidazolecarboxamide <=> IMP. IMP + H2O <=> 1-(5'-Phosphoribosyl)-5-formamido-4-imidazolecarboxamide (R01127, EC 3.5.4.10). Catalysed by phosphoribosylaminoimidazolecarboxamide formyltransferase / IMP cyclohydrolase: purH.

Guanine ribonucleotide biosynthesis, IMP => GDP,GTP (module M00050, complete in this genome):
(1) IMP => Xanthosine 5'-phosphate. IMP + NAD+ + H2O <=> Xanthosine 5'-phosphate + NADH + H+ (R01130, EC 1.1.1.205). Catalysed by IMP dehydrogenase: guaB (CHAD_02105), CHAD_02110.
(2) Xanthosine 5'-phosphate => GMP. ATP + Xanthosine 5'-phosphate + Ammonia <=> AMP + Diphosphate + GMP (R01230, EC 6.3.5.2). Catalysed by GMP synthase (glutamine-hydrolysing): guaA (CHAD_02125), CHAD_06415. Alternatively: ATP + Xanthosine 5'-phosphate + L-Glutamine + H2O <=> AMP + Diphosphate + GMP + L-Glutamate (R01231, EC 6.3.5.2). Catalysed by GMP synthase (glutamine-hydrolysing): guaA, CHAD_06415.
(3) GMP <=> GDP. ATP + GMP <=> ADP + GDP (R00332, EC 2.7.4.8). Catalysed by guanylate kinase: gmk (CHAD_06620).
(4) GDP <=> GTP. ATP + GDP <=> ADP + GTP (R00330, EC 2.7.4.6). Catalysed by nucleoside-diphosphate kinase: ndk (CHAD_09495).

Adenine ribonucleotide biosynthesis, IMP => ADP,ATP (module M00049, complete in this genome):
(1) IMP => N6-(1,2-Dicarboxyethyl)-AMP. GTP + IMP + L-Aspartate <=> GDP + Orthophosphate + N6-(1,2-Dicarboxyethyl)-AMP (R01135, EC 6.3.4.4). Catalysed by adenylosuccinate synthase: purA (CHAD_10825).
(2) N6-(1,2-Dicarboxyethyl)-AMP => AMP. N6-(1,2-Dicarboxyethyl)-AMP <=> Fumarate + AMP (R01083, EC 4.3.2.2). Catalysed by adenylosuccinate lyase: purB.
(3) AMP <=> ADP. ATP + AMP <=> 2 ADP (R00127, EC 2.7.4.3). Catalysed by adenylate kinase: adk (CHAD_01900).
(4) ADP <=> ATP. ATP + NDP <=> ADP + Nucleoside triphosphate (R00331, EC 2.7.4.6). Catalysed by nucleoside-diphosphate kinase: ndk.

Deoxyribonucleotide biosynthesis, ADP/GDP/CDP/UDP => dATP/dGTP/dCTP/dUTP (module M00053, complete in this genome):
(1) ADP => dADP. dADP + Thioredoxin disulfide + H2O <=> Thioredoxin + ADP (R02017, EC 1.17.4.1). Catalysed by ribonucleoside-diphosphate reductase alpha chain: nrdE1 (CHAD_03180), nrdE2 (CHAD_09990); ribonucleoside-diphosphate reductase beta chain: nrdF1 (CHAD_03185), nrdF2 (CHAD_09980).
(2) dADP <=> dATP. ATP + dADP <=> ADP + dATP (R01137, EC 2.7.4.6). Catalysed by nucleoside-diphosphate kinase: ndk.
(3) New starting compound: GDP => dGDP. dGDP + Thioredoxin disulfide + H2O <=> GDP + Thioredoxin (R02019, EC 1.17.4.1). Catalysed by ribonucleoside-diphosphate reductase alpha chain: nrdE1, nrdE2; ribonucleoside-diphosphate reductase beta chain: nrdF1, nrdF2.
(4) dGDP <=> dGTP. ATP + dGDP <=> ADP + dGTP (R01857, EC 2.7.4.6). Catalysed by nucleoside-diphosphate kinase: ndk.
(5) New starting compound: CDP => dCDP. dCDP + Thioredoxin disulfide + H2O <=> Thioredoxin + CDP (R02024, EC 1.17.4.1). Catalysed by ribonucleoside-diphosphate reductase alpha chain: nrdE1, nrdE2; ribonucleoside-diphosphate reductase beta chain: nrdF1, nrdF2.
(6) dCDP => dCTP. ATP + dCDP <=> ADP + dCTP (R02326, EC 2.7.4.6). Catalysed by nucleoside-diphosphate kinase: ndk.
(7) New starting compound: UDP => dUDP. dUDP + Thioredoxin disulfide + H2O <=> Thioredoxin + UDP (R02018, EC 1.17.4.1). Catalysed by ribonucleoside-diphosphate reductase alpha chain: nrdE1, nrdE2; ribonucleoside-diphosphate reductase beta chain: nrdF1, nrdF2.
(8) dUDP => dUTP. ATP + dUDP <=> ADP + dUTP (R02331, EC 2.7.4.6). Catalysed by nucleoside-diphosphate kinase: ndk.

Adenine ribonucleotide degradation, AMP => Urate (module M00958, partly present):
(1) AMP => IMP. Reaction R00181. No gene is listed for this step.
(2) IMP => Inosine. IMP + H2O <=> Inosine + Orthophosphate (R01126, EC 3.1.3.5). Catalysed by 5'-nucleotidase: yhcR1 (CHAD_04595), yhcR2 (CHAD_06805); 5'-nucleotidase: nagD (CHAD_08640).
(3) From the substrate of step 1: AMP => Adenosine. AMP + H2O <=> Adenosine + Orthophosphate (R00183, EC 3.1.3.5). Catalysed by 5'-nucleotidase: yhcR1, yhcR2; 5'-nucleotidase: nagD.
(4) Adenosine => Inosine. Adenosine + H2O <=> Inosine + Ammonia (R01560, EC 3.5.4.4). Catalysed by purine-nucleoside/S-methyl-5'-thioadenosine phosphorylase / adenosine deaminase: yfiH (CHAD_08170).
(5) Inosine <=> Hypoxanthine. Inosine + Orthophosphate <=> Hypoxanthine + alpha-D-Ribose 1-phosphate (R01863, EC 2.4.2.1). Catalysed by purine-nucleoside/S-methyl-5'-thioadenosine phosphorylase / adenosine deaminase: yfiH.
(6) Hypoxanthine => Xanthine. Reaction R01768 or R01769. No gene is listed for this step.
(7) Xanthine => Urate. Reaction R02103 or R02107. No gene is listed for this step.

Guanine ribonucleotide degradation, GMP => Urate (module M00959, partly present):
(1) GMP => Guanosine. GMP + H2O <=> Guanosine + Orthophosphate (R01227, EC 3.1.3.5). Catalysed by 5'-nucleotidase: yhcR1, yhcR2; 5'-nucleotidase: nagD.
(2) Guanosine <=> Guanine. Guanosine + Orthophosphate <=> Guanine + alpha-D-Ribose 1-phosphate (R02147, EC 2.4.2.1). Catalysed by purine-nucleoside/S-methyl-5'-thioadenosine phosphorylase / adenosine deaminase: yfiH.
(3) Guanine => Xanthine. Reaction R01676. No gene is listed for this step.
(4) Xanthine => Urate. Reaction R02103 or R02107. No gene is listed for this step.

Further reactions:
* D-Ribose 5-phosphate => 5-Phospho-alpha-D-ribose 1-diphosphate. ATP + D-Ribose 5-phosphate <=> AMP + 5-Phospho-alpha-D-ribose 1-diphosphate (R01049, EC 2.7.6.1). Catalysed by ribose-phosphate pyrophosphokinase: prs (CHAD_04175).
* 1-(5'-Phosphoribosyl)-5-amino-4-imidazolecarboxamide <=> 5-Amino-4-imidazolecarboxyamide. 1-(5'-Phosphoribosyl)-5-amino-4-imidazolecarboxamide + Diphosphate <=> 5-Amino-4-imidazolecarboxyamide + 5-Phospho-alpha-D-ribose 1-diphosphate (R04378, EC 2.4.2.7). Catalysed by adenine phosphoribosyltransferase: apt (CHAD_06815).
* AMP => Adenine. AMP + H2O <=> Adenine + D-Ribose 5-phosphate (R00182, EC 3.2.2.4). Catalysed by AMP nucleosidase: amn (CHAD_00300).
* Hypoxanthine => IMP. IMP + Diphosphate <=> Hypoxanthine + 5-Phospho-alpha-D-ribose 1-diphosphate (R01132, EC 2.4.2.8). Catalysed by hypoxanthine phosphoribosyltransferase: hpt (CHAD_10580).
* dAMP <=> dADP. ATP + dAMP <=> ADP + dADP (R01547, EC 2.7.4.3). Catalysed by adenylate kinase: adk.
* dAMP <=> Deoxyadenosine. dAMP + H2O <=> Deoxyadenosine + Orthophosphate (R02088, EC 3.1.3.5). Catalysed by 5'-nucleotidase: yhcR1, yhcR2; 5'-nucleotidase: nagD.
* AMP <=> Adenine. AMP + Diphosphate <=> Adenine + 5-Phospho-alpha-D-ribose 1-diphosphate (R00190, EC 2.4.2.7). Catalysed by adenine phosphoribosyltransferase: apt.
* Inosine => Hypoxanthine. Inosine + H2O <=> Hypoxanthine + D-Ribose (R01770, EC 3.2.2.1, 3.2.2.2). Catalysed by purine nucleosidase: rihA1 (CHAD_04900); inosine/uridine nucleosidase: rihB (CHAD_08665).
* Adenosine => Adenine. Adenosine + H2O <=> Adenine + D-Ribose (R01245, EC 3.2.2.1). Catalysed by purine nucleosidase: rihA1.
* Adenosine <=> Adenine. Adenosine + Orthophosphate <=> Adenine + alpha-D-Ribose 1-phosphate (R01561, EC 2.4.2.1). Catalysed by purine-nucleoside/S-methyl-5'-thioadenosine phosphorylase / adenosine deaminase: yfiH.
* Xanthine => Xanthosine 5'-phosphate. Xanthosine 5'-phosphate + Diphosphate <=> Xanthine + 5-Phospho-alpha-D-ribose 1-diphosphate (R02142, EC 2.4.2.8). Catalysed by hypoxanthine phosphoribosyltransferase: hpt.
* Xanthosine 5'-phosphate => Xanthosine. Xanthosine 5'-phosphate + H2O <=> Xanthosine + Orthophosphate (R02719, EC 3.1.3.5). Catalysed by 5'-nucleotidase: yhcR1, yhcR2; 5'-nucleotidase: nagD.
* Xanthosine => Xanthine. Xanthosine + H2O <=> Xanthine + D-Ribose (R02143, EC 3.2.2.1). Catalysed by purine nucleosidase: rihA1.
* ADP => P1,P4-Bis(5'-adenosyl)tetraphosphate. ADP + ATP <=> Orthophosphate + P1,P4-Bis(5'-adenosyl)tetraphosphate (R00126, EC 2.7.7.53). Catalysed by ATP adenylyltransferase: CHAD_06885.
* ATP => 3',5'-Cyclic AMP. ATP <=> 3',5'-Cyclic AMP + Diphosphate (R00089, EC 4.6.1.1). Catalysed by adenylate cyclase: cyaB (CHAD_00965).
* Guanosine => Guanine. Guanosine + H2O <=> Guanine + D-Ribose (R01677, EC 3.2.2.1). Catalysed by purine nucleosidase: rihA1.
* Guanine => GMP. GMP + Diphosphate <=> Guanine + 5-Phospho-alpha-D-ribose 1-diphosphate (R01229, EC 2.4.2.8). Catalysed by hypoxanthine phosphoribosyltransferase: hpt.
* dGTP => dGMP. dGTP + H2O <=> dGMP + Diphosphate (R01855, EC 3.6.1.-). Catalysed by XTP/dITP diphosphohydrolase: CHAD_09910.
* dGMP <=> Deoxyguanosine. dGMP + H2O <=> Deoxyguanosine + Orthophosphate (R01968, EC 3.1.3.5). Catalysed by 5'-nucleotidase: yhcR1, yhcR2; 5'-nucleotidase: nagD.
* dGMP <=> dGDP. ATP + dGMP <=> ADP + dGDP (R02090, EC 2.7.4.8). Catalysed by guanylate kinase: gmk.
* N6-Succino-2-amino-2'-deoxyadenylate => dZMP. N6-Succino-2-amino-2'-deoxyadenylate <=> dZMP + Fumarate (R12851, EC 4.3.2.2). Catalysed by adenylosuccinate lyase: purB.
* dZMP => dZDP. dZMP + ATP <=> dZDP + ADP (R12852, EC 2.7.4.8). Catalysed by guanylate kinase: gmk.
* dZDP => dZTP. dZDP + ATP <=> dZTP + ADP (R12853, EC 2.7.4.6). Catalysed by nucleoside-diphosphate kinase: ndk.
* dGTP => Deoxyguanosine. dGTP + H2O <=> Deoxyguanosine + Triphosphate (R01856, EC 3.1.5.1). Catalysed by dGTPase: dgt (CHAD_09120).
* GTP => Guanosine 3'-diphosphate 5'-triphosphate. ATP + GTP <=> AMP + Guanosine 3'-diphosphate 5'-triphosphate (R00429, EC 2.7.6.5). Catalysed by GTP diphosphokinase / guanosine-3',5'-bis(diphosphate) 3'-diphosphatase: relA (CHAD_06810).
* Guanosine 3'-diphosphate 5'-triphosphate <=> Guanosine 3',5'-bis(diphosphate). Guanosine 3'-diphosphate 5'-triphosphate + H2O <=> Guanosine 3',5'-bis(diphosphate) + Orthophosphate (R03409, EC 3.6.1.11, 3.6.1.40). Catalysed by exopolyphosphatase / guanosine-5'-triphosphate,3'-diphosphate pyrophosphatase: gppA1 (CHAD_01205), gppA2 (CHAD_09015).
* Guanosine 3',5'-bis(diphosphate) <=> GDP. Guanosine 3',5'-bis(diphosphate) + H2O <=> GDP + Diphosphate (R00336, EC 3.1.7.2). Catalysed by GTP diphosphokinase / guanosine-3',5'-bis(diphosphate) 3'-diphosphatase: relA.
* GTP => 3',5'-Cyclic GMP. GTP <=> 3',5'-Cyclic GMP + Diphosphate (R00434, EC 4.6.1.1). Catalysed by adenylate cyclase: cyaB.
* IDP <=> ITP. ATP + IDP <=> ADP + ITP (R00722, EC 2.7.4.6). Catalysed by nucleoside-diphosphate kinase: ndk.
* ITP => IMP. ITP + H2O <=> IMP + Diphosphate (R00720, EC 3.6.1.66). Catalysed by XTP/dITP diphosphohydrolase: CHAD_09910.
* alpha-D-Ribose 1-phosphate <=> D-Ribose 5-phosphate (R01057, EC 5.4.2.2). Catalysed by phosphoglucomutase: pgm (CHAD_10065).
* XTP => Xanthosine 5'-phosphate. XTP + H2O <=> Xanthosine 5'-phosphate + Diphosphate (R02720, EC 3.6.1.66). Catalysed by XTP/dITP diphosphohydrolase: CHAD_09910.
* dIDP <=> dITP. ATP + dIDP <=> ADP + dITP (R03530, EC 2.7.4.6). Catalysed by nucleoside-diphosphate kinase: ndk.
* dITP => 2'-Deoxyinosine 5'-phosphate. dITP + H2O <=> 2'-Deoxyinosine 5'-phosphate + Diphosphate (R03531, EC 3.6.1.66). Catalysed by XTP/dITP diphosphohydrolase: CHAD_09910.
* Sulfate => Adenylyl sulfate. ATP + Sulfate <=> Diphosphate + Adenylyl sulfate (R00529, EC 2.7.7.4). Catalysed by sulfate adenylyltransferase subunit 1: cysNC (CHAD_11005); sulfate adenylyltransferase subunit 2: cysD (CHAD_11010).
* Adenylyl sulfate => P1,P4-Bis(5'-adenosyl)tetraphosphate. Adenylyl sulfate + ATP <=> Sulfate + P1,P4-Bis(5'-adenosyl)tetraphosphate (R01618, EC 2.7.7.53). Catalysed by ATP adenylyltransferase: CHAD_06885.

Modules complete in this genome:
* De novo purine biosynthesis, PRPP + glutamine => IMP (M00048)
* Adenine ribonucleotide biosynthesis, IMP => ADP,ATP (M00049)
* Guanine ribonucleotide biosynthesis, IMP => GDP,GTP (M00050)
* Deoxyribonucleotide biosynthesis, ADP/GDP/CDP/UDP => dATP/dGTP/dCTP/dUTP (M00053)
* PRPP biosynthesis, ribose-5P => PRPP (M00005)
